A KEGG organism pathway
Organism: Halomonas litopenaei (Prokaryotes > Bacteria > other Gammaproteobacteria > Halomonas)
Projected from a reference pathway through KEGG orthologs, so not all of it need apply to this organism.
Only part of this genome's gene assignments is listed here.

Reactions:
  N-Acetyl-L-glutamate => N-Acetyl-L-glutamate 5-phosphate. ATP + N-Acetyl-L-glutamate <=> ADP + N-Acetyl-L-glutamate 5-phosphate (R02649, EC 2.7.2.8). Catalysed by acetylglutamate kinase: argB (ACS8MR_17725).
  N-Acetyl-L-glutamate 5-phosphate => N-Acetyl-L-glutamate 5-semialdehyde. N-Acetyl-L-glutamate 5-semialdehyde + Orthophosphate + NADP+ <=> N-Acetyl-L-glutamate 5-phosphate + NADPH + H+ (R03443, EC 1.2.1.38). Catalysed by N-acetyl-gamma-glutamyl-phosphate reductase: argC (ACS8MR_00065).
  N-(L-Arginino)succinate => L-Arginine + Fumarate. N-(L-Arginino)succinate <=> Fumarate + L-Arginine (R01086, EC 4.3.2.1). Catalysed by argininosuccinate lyase: argH (ACS8MR_00865).
  L-Glutamine => Carbamoyl phosphate. 2 ATP + L-Glutamine + HCO3- + H2O <=> 2 ADP + Orthophosphate + L-Glutamate + Carbamoyl phosphate (R00575, EC 6.3.5.5). Catalysed by carbamoyl-phosphate synthase large subunit: carB (ACS8MR_01255); carbamoyl-phosphate synthase small subunit: carA (ACS8MR_01250).
  L-Glutamine => Ammonia. L-Glutamine + H2O <=> L-Glutamate + Ammonia (R00256, EC 6.3.5.5). Catalysed by carbamoyl-phosphate synthase large subunit: carB; carbamoyl-phosphate synthase small subunit: carA.
  Urea => Ammonia + HCO3-. Urea + 2 H2O <=> HCO3- + 2 Ammonia (R13420, EC 3.5.1.5). Catalysed by urease subunit alpha: ureC (ACS8MR_11865); urease subunit gamma: ureA (ACS8MR_11875).

This pathway is Arginine biosynthesis - Halomonas litopenaei.
KEGG pathway hlb00220
Class: Metabolism > Amino acid metabolism
